MapMan bin: Vesicle trafficking > post-Golgi trafficking > vesicle tethering > Golgin-mediated tethering > golgin (GC3/GC4)
Species: Elaeis guineensis
Database: MapMan bin assignment (PLAZA 5.0)
Identifier: 22.3.4.10.5
Parent bin: Vesicle trafficking > post-Golgi trafficking > vesicle tethering > Golgin-mediated tethering

Genes assigned to this bin (2):
- p5.00_sc00018_p0052
- p5.00_sc00059_p0145
